# Alanine, aspartate and glutamate metabolism - Alkalimarinus alittae
KEGG pathway alkm00250
Organism: Alkalimarinus alittae (Prokaryotes > Bacteria > other Gammaproteobacteria > Alkalimarinus)
Genes are placed on KEGG's reference pathway by orthology. The organism may not use every step.
Class: Metabolism > Amino acid metabolism

[Reactions]
  L-Glutamate <=> Ammonia + 2-Oxoglutarate. L-Glutamate + NAD+ + H2O <=> 2-Oxoglutarate + Ammonia + NADH + H+ (R00243, EC 1.4.1.2). Catalysed by glutamate dehydrogenase: NKI27_07525.
  L-Glutamate <=> Ammonia + 2-Oxoglutarate. L-Glutamate + NADP+ + H2O <=> 2-Oxoglutarate + Ammonia + NADPH + H+ (R00248, EC 1.4.1.13, 1.4.1.4). Catalysed by glutamate dehydrogenase (NADP+): gdhA (NKI27_02200); glutamate synthase (NADPH) large chain: gltB (NKI27_16455); glutamate synthase (NADPH) small chain: NKI27_16450.
  L-Glutamine + 2-Oxoglutarate => L-Glutamate. 2 L-Glutamate + NADP+ <=> L-Glutamine + 2-Oxoglutarate + NADPH + H+ (R00114, EC 1.4.1.13). Catalysed by glutamate synthase (NADPH) large chain: gltB; glutamate synthase (NADPH) small chain: NKI27_16450.
  L-Glutamate => L-Glutamine. ATP + L-Glutamate + Ammonia <=> ADP + Orthophosphate + L-Glutamine (R00253, EC 6.3.1.2). Catalysed by glutamine synthetase: NKI27_02390, NKI27_13225, glnA (NKI27_17200).
  L-Glutamine => Ammonia + L-Glutamate. L-Glutamine + H2O <=> L-Glutamate + Ammonia (R00256, EC 6.3.5.5). Catalysed by carbamoyl-phosphate synthase large subunit: carB (NKI27_03580); carbamoyl-phosphate synthase small subunit: carA (NKI27_03575).
  L-Glutamine => Carbamoyl phosphate. 2 ATP + L-Glutamine + HCO3- + H2O <=> 2 ADP + Orthophosphate + L-Glutamate + Carbamoyl phosphate (R00575, EC 6.3.5.5). Catalysed by carbamoyl-phosphate synthase large subunit: carB; carbamoyl-phosphate synthase small subunit: carA.
  L-Glutamine => D-Glucosamine 6-phosphate. L-Glutamine + D-Fructose 6-phosphate <=> L-Glutamate + D-Glucosamine 6-phosphate (R00768, EC 2.6.1.16). Catalysed by glutamine---fructose-6-phosphate transaminase (isomerizing): glmS (NKI27_00095).
  L-Glutamine => 5-Phosphoribosylamine. 5-Phosphoribosylamine + Diphosphate + L-Glutamate <=> L-Glutamine + 5-Phospho-alpha-D-ribose 1-diphosphate + H2O (R01072, EC 2.4.2.14). Catalysed by amidophosphoribosyltransferase: purF (NKI27_09040).
  (S)-1-Pyrroline-5-carboxylate <=> L-Glutamate. (S)-1-Pyrroline-5-carboxylate + NAD+ + 2 H2O <=> L-Glutamate + NADH + H+ (R00707, EC 1.2.1.88). Catalysed by RHH-type transcriptional regulator, proline utilization regulon repressor / proline dehydrogenase / delta 1-pyrroline-5-carboxylate dehydrogenase: putA (NKI27_11865).
  (S)-1-Pyrroline-5-carboxylate <=> L-Glutamate. (S)-1-Pyrroline-5-carboxylate + NADP+ + 2 H2O <=> L-Glutamate + NADPH + H+ (R00708, EC 1.2.1.88). Catalysed by RHH-type transcriptional regulator, proline utilization regulon repressor / proline dehydrogenase / delta 1-pyrroline-5-carboxylate dehydrogenase: putA.
  L-Alanine <=> Pyruvate. L-Alanine + 2-Oxoglutarate <=> Pyruvate + L-Glutamate (R00258, EC 2.6.1.2). Catalysed by alanine-synthesizing transaminase: NKI27_11095.
  Pyruvate => L-Alanine. L-Alanine + NAD+ + H2O <=> Pyruvate + Ammonia + NADH + H+ (R00396, EC 1.4.1.1). Catalysed by alanine dehydrogenase: ald (NKI27_02365).
  L-Aspartate <=> Oxaloacetate. L-Aspartate + 2-Oxoglutarate <=> Oxaloacetate + L-Glutamate (R00355, EC 2.6.1.1). Catalysed by aspartate aminotransferase: NKI27_12370.
  L-Aspartate => Oxaloacetate. L-Aspartate + H2O + Oxygen <=> Oxaloacetate + Ammonia + Hydrogen peroxide (R00357, EC 1.4.3.16). Catalysed by L-aspartate oxidase: nadB (NKI27_14340).
  L-Aspartate => N6-(1,2-Dicarboxyethyl)-AMP. GTP + IMP + L-Aspartate <=> GDP + Orthophosphate + N6-(1,2-Dicarboxyethyl)-AMP (R01135, EC 6.3.4.4). Catalysed by adenylosuccinate synthase: NKI27_04405.
  N6-(1,2-Dicarboxyethyl)-AMP => Fumarate. N6-(1,2-Dicarboxyethyl)-AMP <=> Fumarate + AMP (R01083, EC 4.3.2.2). Catalysed by adenylosuccinate lyase: purB (NKI27_09415).
  L-Aspartate => N-Carbamoyl-L-aspartate. Carbamoyl phosphate + L-Aspartate <=> Orthophosphate + N-Carbamoyl-L-aspartate (R01397, EC 2.1.3.2). Catalysed by aspartate carbamoyltransferase catalytic subunit: NKI27_01990.
  L-Aspartate => N-(L-Arginino)succinate. ATP + L-Citrulline + L-Aspartate <=> AMP + Diphosphate + N-(L-Arginino)succinate (R01954, EC 6.3.4.5). Catalysed by argininosuccinate synthase: NKI27_12465.
  N-(L-Arginino)succinate => Fumarate. N-(L-Arginino)succinate <=> Fumarate + L-Arginine (R01086, EC 4.3.2.1). Catalysed by argininosuccinate lyase: argH (NKI27_01530).
